Organism: Magnolia biondii
Source: MapMan bin assignment (PLAZA 5.0)

Genes assigned to this bin (1):
- MBI10_g00739_MAGBIO

MapMan bin: Photosynthesis > photorespiration > aminotransferase activities > glutamate-glyoxylate transaminase
Identifier: 1.3.3.1
Parent bin: Photosynthesis > photorespiration > aminotransferase activities
